# Secondary metabolism > terpenoids > carotenoid biosynthesis > carotenes > zeta-carotene isomerase (Z-ISO)

Organism: Triticum turgidum
Source: MapMan bin assignment (PLAZA 5.0)

Genes assigned to this bin (2):
- TRITD5Av1G014480
- TRITD5Bv1G013720

Identifier: 9.1.6.1.3
Parent bin: Secondary metabolism > terpenoids > carotenoid biosynthesis > carotenes
